Pathway: Bacterial chemotaxis - Pararhodospirillum photometricum
KEGG pathway rpm02030
Organism: Pararhodospirillum photometricum (Prokaryotes > Bacteria > Alphaproteobacteria > Pararhodospirillum)
Projected from a reference pathway through KEGG orthologs, so not all of it need apply to this organism.
Only part of this genome's gene assignments is listed here.
Class: Cellular Processes > Cell motility

Chemotaxis is the process by which cells sense chemical gradients in their environment and then move towards more favorable conditions. In chemotaxis, events at the receptors control autophosphorylation of the CheA histidine kinase, and the phosphohistidine is the substrate for the response regulator CheY, which catalyzes the transfer of the phosphoryl group to a conserved aspartate. The resulting CheY-P can interact with the switch mechanism in the motor. This interaction causes a change in behavior, such as in direction or speed of rotation of flagella.

Interactions and regulation (reference wiring, genes placed by orthology):
RSPPHO_00114 [cheA] group (RSPPHO_00114 [cheA], RSPPHO_00461 [cheA], RSPPHO_00559 [cheA], RSPPHO_00985 [cheA]) activates RSPPHO_00556 [cheY] and cheB1 group (cheB1, cheB2, cheB4, cheB5, RSPPHO_03222 [cheBR]) by phosphorylation.
cheB1 group activates and inhibits RSPPHO_00483 [mcp] group (RSPPHO_00483 [mcp], RSPPHO_00565 [mcp], RSPPHO_00831 [mcp], RSPPHO_01397 [mcp], RSPPHO_02017 [mcp], RSPPHO_02869 [mcp], RSPPHO_02966 [mcp]) by demethylation.
RSPPHO_00483 [mcp] group activates RSPPHO_00114 [cheA] group.
RSPPHO_00556 [cheY] acts indirectly on RSPPHO_02271 [fliN].
RSPPHO_02271 [fliN] acts indirectly on RSPPHO_02270 [motA].
cheD/RSPPHO_01748 [cheD] activates RSPPHO_00483 [mcp] group.
RSPPHO_00111 [cheR] group (RSPPHO_00111 [cheR], RSPPHO_00456 [cheR], RSPPHO_00561 [cheR], RSPPHO_00984 [cheR], RSPPHO_03222 [cheBR]) activates and inhibits RSPPHO_00483 [mcp] group by methylation.
RSPPHO_02271 [fliN] inhibits RSPPHO_00556 [cheY] by dephosphorylation.
Dipeptide activates RSPPHO_02596 [dppA].

Genes:
RSPPHO_00111: MCP methyltransferase, CheR-type [K00575; EC 2.1.1.80]
RSPPHO_00456: MCP methyltransferase, CheR-type [K00575; EC 2.1.1.80]
RSPPHO_00561: MCP methyltransferase, CheR-type [K00575; EC 2.1.1.80]
RSPPHO_00984: Methylase of chemotaxis methyl-accepting protein [K00575; EC 2.1.1.80]
RSPPHO_02271: Surface presentation of antigens (SPOA) protein [K02417]
RSPPHO_02270: MotA/TolQ/ExbB proton channel [K02556]
RSPPHO_00483: Methyl-accepting chemotaxis protein, putative [K03406]
RSPPHO_00565: Methyl-accepting chemotaxis protein [K03406]
RSPPHO_00831: Methyl-accepting chemotaxis protein [K03406]
RSPPHO_01397: Methyl-accepting chemotaxis protein, putative [K03406]
RSPPHO_02017: Chemotaxis sensory transducer [K03406]
RSPPHO_02869: Methyl-accepting chemotaxis sensory transducer [K03406]
RSPPHO_02966: Methyl-accepting chemotaxis protein [K03406]
RSPPHO_00114: CheA Signal Transduction Histidine Kinases (STHK) [K03407; EC 2.7.13.3]
RSPPHO_00461: CheA Signal Transduction Histidine Kinases (STHK) [K03407; EC 2.7.13.3]
RSPPHO_00559: CheA Signal Transduction Histidine Kinases (STHK) [K03407; EC 2.7.13.3]
RSPPHO_00985: Gliding motility regulatory protein [K03407; EC 2.7.13.3]
cheD (RSPPHO_00454): Probable chemoreceptor glutamine deamidase cheD [K03411; EC 3.5.1.44]
RSPPHO_01748: Chemotaxis protein CheD [K03411; EC 3.5.1.44]
cheB1 (RSPPHO_00112): Chemotaxis response regulator protein-glutamate methylesterase 1 [K03412; EC 3.1.1.61, 3.5.1.44]
cheB2 (RSPPHO_00455): Chemotaxis response regulator protein-glutamate methylesterase 2 [K03412; EC 3.1.1.61, 3.5.1.44]
cheB4 (RSPPHO_00563): Chemotaxis response regulator protein-glutamate methylesterase 4 [K03412; EC 3.1.1.61, 3.5.1.44]
cheB5 (RSPPHO_00983): Chemotaxis response regulator protein-glutamate methylesterase 5 [K03412; EC 3.1.1.61, 3.5.1.44]
RSPPHO_00556: Response regulator receiver domain protein (CheY) [K03413]
RSPPHO_02596: Extracellular solute-binding protein, family 5 [K12368]
RSPPHO_03222: Hypothetical 1041 kDa protein in hypE 3'region [K13924; EC 2.1.1.80, 3.1.1.61]
